Pathway: Homologous recombination - Amycolatopsis bartoniae
KEGG pathway abar03440
Organism: Amycolatopsis bartoniae (Prokaryotes > Bacteria > Actinomycetota > Amycolatopsis)
Derived from the reference map by orthology, which does not show that the pathway is active here.
Class: Genetic Information Processing > Replication and repair

Homologous recombination (HR) is essential for the accurate repair of DNA double-strand breaks (DSBs), potentially lethal lesions. HR takes place in the late S-G2 phase of the cell cycle and involves the generation of a single-stranded region of DNA, followed by strand invasion, formation of a Holliday junction, DNA synthesis using the intact strand as a template, branch migration and resolution. It is investigated that RecA/Rad51 family proteins play a central role. The breast cancer susceptibility protein Brca2 and the RecQ helicase BLM (Bloom syndrome mutated) are tumor suppressors that maintain genome integrity, at least in part, through HR.

## Genes
  AMYBAR_001653: single-stranded DNA-binding protein [K03111]
  AMYBAR_007337: single-stranded DNA-binding protein [K03111]
  recF (AMYBAR_000004): (GenBank) DNA replication/repair protein RecF [K03629]
  recO (AMYBAR_001831): (GenBank) DNA repair protein RecO [K03584]
  recR (AMYBAR_007037): (GenBank) recombination mediator RecR [K06187]
  recA (AMYBAR_005756): (GenBank) recombinase RecA [K03553]
  polA (AMYBAR_002764): (GenBank) DNA polymerase I [K02335; EC 2.7.7.7]
  ruvA (AMYBAR_002519): (GenBank) Holliday junction branch migration protein RuvA [K03550]
  ruvB (AMYBAR_002520): (GenBank) Holliday junction branch migration DNA helicase RuvB [K03551; EC 5.6.2.4]
  ruvC (AMYBAR_002518): (GenBank) crossover junction endodeoxyribonuclease RuvC [K01159; EC 3.1.21.10]
  AMYBAR_001412: ATP-binding protein [K03655; EC 5.6.2.4]
  recG (AMYBAR_001529): (GenBank) ATP-dependent DNA helicase RecG [K03655; EC 5.6.2.4]
  dnaE (AMYBAR_005894): (GenBank) DNA polymerase III subunit alpha [K02337; EC 2.7.7.7]
  dnaN (AMYBAR_000002): (GenBank) DNA polymerase III subunit beta [K02338; EC 2.7.7.7]
  AMYBAR_005364: DNA polymerase III subunit beta [K02338; EC 2.7.7.7]
  AMYBAR_007040: DNA polymerase III subunit gamma and tau [K02343; EC 2.7.7.7]
  holA (AMYBAR_001766): (GenBank) DNA polymerase III subunit delta [K02340; EC 2.7.7.7]
  AMYBAR_006951: DNA polymerase III subunit delta' [K02341; EC 2.7.7.7]
  AMYBAR_005850: DEDD exonuclease domain-containing protein [K02342; EC 2.7.7.7]
  AMYBAR_006811: exonuclease domain-containing protein [K02342; EC 2.7.7.7]
  AMYBAR_004275: primosomal protein N' [K04066; EC 5.6.2.4]
